# RNA processing > RNA 3'-end processing > mRNA polyadenylation > poly(A) RNA polymerase activity > poly(A) RNA polymerase regulatory protein

Organism: Triticum aestivum
Source: MapMan bin assignment (PLAZA 5.0)

Genes assigned to this bin (8):
LOC123157058, LOC123138329, LOC123165087, LOC123181655, LOC123052174, LOC123128452, TraesCS6D03G0696600, LOC123149466

Identifier: 16.3.1.1.2
Parent bin: RNA processing > RNA 3'-end processing > mRNA polyadenylation > poly(A) RNA polymerase activity
